Phospholipid metabolism in Caballeronia zhejiangensis

Class: Lipid metabolism. Proteins placed by automatic annotation (unreviewed entries).

Member: acyl phosphate:glycerol-3-phosphate acyltransferase (EC 2.3.1.275). Genes: plsY (BG60_32765, A0A656QKS5)
  an acyl phosphate + sn-glycerol 3-phosphate = a 1-acyl-sn-glycero-3-phosphate + phosphate [RHEA:34075]
Member: phosphate acyltransferase (EC 2.3.1.274). Genes: plsX (BG60_22360, A0A656QE49)
  a fatty acyl-[ACP] + phosphate = an acyl phosphate + holo-[ACP] [RHEA:42292]
